MapMan bin: Protein homeostasis > ubiquitin-proteasome system > 26S proteasome > 19S regulatory particle > ATPase components > regulatory component RPT1
Species: Trochodendron aralioides
Database: MapMan bin assignment (PLAZA 5.0)
Identifier: 19.2.5.2.1.1
Parent bin: Protein homeostasis > ubiquitin-proteasome system > 26S proteasome > 19S regulatory particle > ATPase components

Genes assigned to this bin (3):
- TAR383G0858
- TAR626G1569
- TAR626G1599
